A KEGG organism pathway
Organism: Mirounga angustirostris (Northern elephant seal) (Eukaryotes > Animals > Mammals > Carnivora)
Genes are placed on KEGG's reference pathway by orthology. The organism may not use every step.
Only part of this genome's gene assignments is listed here.

Interactions and regulation (reference wiring, genes placed by orthology)
Dopamine activates DRD2, DRD1, DRD5 and DRD3/DRD4.
DRD2 indirectly inhibits TH.
DRD5 activates GNAQ and GNAL.
GNAL activates ADCY5.
ADCY5 activates 3',5'-Cyclic AMP.
3',5'-Cyclic AMP activates PRKACA/PRKACB.
PRKACA/PRKACB activates CREB1 group (CREB1, ATF4, CREB3L2, CREB3L3, CREB3L4, CREB3, CREB3L1, CREB5, ATF6B), CACNA1C/CACNA1D, GRIN2A and GRIA2/GRIA3/GRIA4 by phosphorylation.
PRKACA/PRKACB indirectly activates MAPK13 group (MAPK13, MAPK14, MAPK11, MAPK12, MAPK8, MAPK10, MAPK9).
PRKACA/PRKACB inhibits 123839337 [SCN1A] by phosphorylation.
MAPK13 group activates FOS.
GNAQ activates PLCB1 group (PLCB1, PLCB4, PLCB3, PLCB2).
PLCB1 group activates D-myo-Inositol 1,4,5-trisphosphate and Diacylglycerol.
D-myo-Inositol 1,4,5-trisphosphate activates ITPR1/ITPR2.
Diacylglycerol activates PRKCB/PRKCG/123853847 [PRKCA].
PRKCB/PRKCG/123853847 [PRKCA] activates FOS.
DRD1 activates GNAQ and GNAL.
DRD1 binds CALY.
DRD2 activates SLC6A3.
DRD2 activates GNAI2 group (GNAI2, GNAI1, GNAI3, GNB1, GNB5, GNG3, GNG4, GNG7, GNG11, GNG14, GNG12, GNGT2, 123861171 [GNG11], 123839767 [GNG12]) and the complex of ARRB2/ARRB1 + PPP2CB group (PPP2CB, PPP2CA, PPP2R1B, PPP2R2D, PPP2R2A, PPP2R2C, PPP2R2B, PPP2R3B, PPP2R3C, PPP2R3A, PPP2R5D, PPP2R5A, PPP2R5B, PPP2R5E, PPP2R5C, 123856093 [PPP2R1]).
GNAI2 group activates KCNJ3/KCNJ9/KCNJ5 and PLCB1 group.
GNAI2 group inhibits CACNA1A/CACNA1B, 123839337 [SCN1A] and ADCY5.
DRD3/DRD4 activates GNAI2 group.
Calcium cation activates CALM2 group (CALM2, CALML6, CALM1, 123837233 [CALM], 123839133 [CALM], 123854100 [CALM]), PRKCB/PRKCG/123853847 [PRKCA] and CREB1 group.
CALM2 group activates PPP3CB/PPP3CC/PPP3CA and CAMK2B group (CAMK2B, CAMK2G, CAMK2D, CAMK2A).
PPP3CB/PPP3CC/PPP3CA inhibits CACNA1C/CACNA1D by dephosphorylation.
PPP1CB/PPP1CC/PPP1CA inhibits CACNA1C/CACNA1D, GRIN2A and GRIA2/GRIA3/GRIA4 by dephosphorylation.
PPP2CB group inhibits AKT3/AKT2/AKT1 by dephosphorylation.
AKT3/AKT2/AKT1 inhibits GSK3A/GSK3B by phosphorylation.
GSK3A/GSK3B indirectly inhibits GRIN2A and the complex of KIF5A/KIF5C/KIF5B + GRIA2/GRIA3/GRIA4.
GSK3A/GSK3B indirectly activates BMAL1.

Genes
123845764: monoamine oxidase [K00274; EC 1.4.3.4]
MAOB (123845772): monoamine oxidase [K00274; EC 1.4.3.4]
TH (123856330): tyrosine 3-monooxygenase [K00501; EC 1.14.16.2]
COMT (123852813): catechol O-methyltransferase [K00545; EC 2.1.1.6]
123857470: catechol O-methyltransferase [K00545; EC 2.1.1.6]
DDC (123835747): aromatic-L-amino-acid/L-tryptophan decarboxylase [K01593; EC 4.1.1.28, 4.1.1.105]
123837233: calmodulin-like [K02183]
123839133: calmodulin-A-like [K02183]
CALM2 (123851339): calmodulin-2 isoform X2 [K02183]
123854100: calmodulin-1-like [K02183]
CALML6 (123860466): calmodulin-like protein 6 [K02183]
CALM1 (123861860): calmodulin-1 [K02183]
BMAL1 (123857352): aryl hydrocarbon receptor nuclear translocator-like protein 1 [K02296]
123853847: classical protein kinase C alpha type [K02677; EC 2.7.11.13]
GSK3B (123863417): glycogen synthase kinase 3 beta [K03083; EC 2.7.11.26]
123856093: serine/threonine-protein phosphatase 2A regulatory subunit A [K03456]
PPP2R1B (123857823): serine/threonine-protein phosphatase 2A regulatory subunit A [K03456]
DRD1 (123852913): dopamine receptor D1 [K04144]
DRD2 (123856781): dopamine receptor D2 [K04145]
DRD3 (123834538): dopamine receptor D3 [K04146]
DRD4 (123857914): dopamine receptor D4 [K04147]
CACNA1A (123834035): voltage-dependent calcium channel P/Q type alpha-1A [K04344]
PRKACA (123834019): protein kinase A [K04345; EC 2.7.11.11]
PRKACB (123859456): protein kinase A [K04345; EC 2.7.11.11]
GNG14 (123834064): guanine nucleotide-binding protein G(I)/G(S)/G(O) subunit gamma-12 [K04347]
123839767: guanine nucleotide-binding protein G(I)/G(S)/G(O) subunit gamma-12 [K04347]
GNG12 (123859502): guanine nucleotide-binding protein G(I)/G(S)/G(O) subunit gamma-12 [K04347]
PPP3CB (123846548): serine/threonine-protein phosphatase 2B catalytic subunit [K04348; EC 3.1.3.16]
PPP3CC (123848019): serine/threonine-protein phosphatase 2B catalytic subunit [K04348; EC 3.1.3.16]
PPP3CA (123848360): serine/threonine-protein phosphatase 2B catalytic subunit [K04348; EC 3.1.3.16]
PPP2R2D (123846956): serine/threonine-protein phosphatase 2A regulatory subunit B [K04354]
PPP2R2A (123848042): serine/threonine-protein phosphatase 2A regulatory subunit B [K04354]
PPP2R2C (123848731): serine/threonine-protein phosphatase 2A regulatory subunit B [K04354]
PPP2R2B (123857698): serine/threonine-protein phosphatase 2A regulatory subunit B [K04354]
ATF4 (123843233): cyclic AMP-dependent transcription factor ATF-4 [K04374]
FOS (123861800): proto-oncogene protein c-fos [K04379]
PPP2CB (123847917): serine/threonine-protein phosphatase 2A catalytic subunit [K04382; EC 3.1.3.16]
PPP2CA (123856477): serine/threonine-protein phosphatase 2A catalytic subunit [K04382; EC 3.1.3.16]
ARRB2 (123854598): beta-arrestin [K04439]
ARRB1 (123857522): beta-arrestin [K04439]
MAPK8 (123846619): mitogen-activated protein kinase 8/9/10 (c-Jun N-terminal kinase) [K04440; EC 2.7.11.24]
MAPK10 (123848431): mitogen-activated protein kinase 8/9/10 (c-Jun N-terminal kinase) [K04440; EC 2.7.11.24]
MAPK9 (123855200): mitogen-activated protein kinase 8/9/10 (c-Jun N-terminal kinase) [K04440; EC 2.7.11.24]
MAPK13 (123836936): p38 MAP kinase [K04441; EC 2.7.11.24]
MAPK14 (123837680): p38 MAP kinase [K04441; EC 2.7.11.24]
MAPK11 (123843118): p38 MAP kinase [K04441; EC 2.7.11.24]
MAPK12 (123843119): p38 MAP kinase [K04441; EC 2.7.11.24]
AKT3 (123846295): RAC serine/threonine-protein kinase [K04456; EC 2.7.11.1]
AKT2 (123855664): RAC serine/threonine-protein kinase [K04456; EC 2.7.11.1]
AKT1 (123861962): RAC serine/threonine-protein kinase [K04456; EC 2.7.11.1]
CAMK2B (123835770): calcium/calmodulin-dependent protein kinase (CaM kinase) II [K04515; EC 2.7.11.17]
CAMK2G (123846557): calcium/calmodulin-dependent protein kinase (CaM kinase) II [K04515; EC 2.7.11.17]
CAMK2D (123848304): calcium/calmodulin-dependent protein kinase (CaM kinase) II [K04515; EC 2.7.11.17]
CAMK2A (123863362): calcium/calmodulin-dependent protein kinase (CaM kinase) II [K04515; EC 2.7.11.17]
GNB1 (123860159): guanine nucleotide-binding protein G(I)/G(S)/G(T) subunit beta-1 [K04536]
GNB5 (123861200): guanine nucleotide-binding protein subunit beta-5 [K04539]
GNG3 (123857060): guanine nucleotide-binding protein G(I)/G(S)/G(O) subunit gamma-3 [K04540]
GNG4 (123845442): guanine nucleotide-binding protein G(I)/G(S)/G(O) subunit gamma-4 [K04541]
GNG7 (123834280): guanine nucleotide-binding protein G(I)/G(S)/G(O) subunit gamma-7 [K04543]
GNG11 (123835566): guanine nucleotide-binding protein G(I)/G(S)/G(O) subunit gamma-11 [K04546]
123861171: guanine nucleotide-binding protein G(I)/G(S)/G(O) subunit gamma-11 [K04546]
GNGT2 (123854099): guanine nucleotide-binding protein G(I)/G(S)/G(O) subunit gamma-T2 [K04549]
GNAI2 (123833777): guanine nucleotide-binding protein G(i) subunit alpha [K04630]
GNAI1 (123835637): guanine nucleotide-binding protein G(i) subunit alpha [K04630]
GNAI3 (123859290): guanine nucleotide-binding protein G(i) subunit alpha [K04630]
GNAL (123852787): guanine nucleotide-binding protein G(olf) subunit alpha [K04633]
GNAQ (123849583): guanine nucleotide-binding protein G(q) subunit alpha [K04634]
123839337: voltage-gated sodium channel type I alpha [K04833]
CACNA1B (123850199): voltage-dependent calcium channel N type alpha-1B [K04849]
CACNA1C (123844091): voltage-dependent calcium channel L type alpha-1C [K04850]
CACNA1D (123833708): voltage-dependent calcium channel L type alpha-1D [K04851]
ITPR1 (123833609): inositol 1,4,5-triphosphate receptor type 1 [K04958]
ITPR2 (123839778): inositol 1,4,5-triphosphate receptor type 2 [K04959]
KCNJ3 (123839396): potassium inwardly-rectifying channel subfamily J member 3 [K04997]
KCNJ5 (123857661): potassium inwardly-rectifying channel subfamily J member 5 [K04999]
KCNJ9 (123845845): potassium inwardly-rectifying channel subfamily J member 9 [K05002]
SLC6A3 (123853692): solute carrier family 6 (neurotransmitter transporter, dopamine) member 3 [K05036]
GRIA2 (123847497): glutamate receptor 2 [K05198]
GRIA3 (123849408): glutamate receptor 3 [K05199]
GRIA4 (123856601): glutamate receptor 4 [K05200]
GRIN2A (123840866): glutamate receptor ionotropic, NMDA 2A [K05209]
DRD5 (123847679): dopamine receptor D5 [K05840]
PLCB1 (123851558): phosphatidylinositol phospholipase C, beta [K05858; EC 3.1.4.11]
PLCB4 (123852066): phosphatidylinositol phospholipase C, beta [K05858; EC 3.1.4.11]
PLCB3 (123857013): phosphatidylinositol phospholipase C, beta [K05858; EC 3.1.4.11]
PLCB2 (123861347): phosphatidylinositol phospholipase C, beta [K05858; EC 3.1.4.11]
CREB1 (123838912): cyclic AMP-responsive element-binding protein 1 [K05870]
PPP1CB (123850940): serine/threonine-protein phosphatase PP1 catalytic subunit [K06269; EC 3.1.3.16]
PPP1CC (123853083): serine/threonine-protein phosphatase PP1 catalytic subunit [K06269; EC 3.1.3.16]
PPP1CA (123856902): serine/threonine-protein phosphatase PP1 catalytic subunit [K06269; EC 3.1.3.16]
ADCY5 (123863452): adenylate cyclase 5 [K08045; EC 4.6.1.1]
SLC18A2 (123846889): MFS transporter, DHA1 family, solute carrier family 18 (vesicular amine transporter), member A1/2 [K08155]
SLC18A1 (123847426): MFS transporter, DHA1 family, solute carrier family 18 (vesicular amine transporter), member A1/2 [K08155]
GSK3A (123855705): glycogen synthase kinase 3 alpha [K08822; EC 2.7.11.26]
CREB5 (123835448): cyclic AMP-responsive element-binding protein 5 [K09047]
CREB3L2 (123835261): cyclic AMP-responsive element-binding protein 3 [K09048]
CREB3L3 (123841578): cyclic AMP-responsive element-binding protein 3 [K09048]
CREB3L4 (123845724): cyclic AMP-responsive element-binding protein 3 [K09048]
CREB3 (123849771): cyclic AMP-responsive element-binding protein 3 [K09048]
CREB3L1 (123857190): cyclic AMP-responsive element-binding protein 3 [K09048]
ATF6B (123837591): cyclic AMP-dependent transcription factor ATF-6 beta [K09049]
KIF5A (123839369): kinesin family member 5 (plus-end-directed kinesin ATPase) [K10396; EC 5.6.1.3]
KIF5C (123839420): kinesin family member 5 (plus-end-directed kinesin ATPase) [K10396; EC 5.6.1.3]
KIF5B (123844146): kinesin family member 5 (plus-end-directed kinesin ATPase) [K10396; EC 5.6.1.3]
PPP2R3B (123843275): serine/threonine-protein phosphatase 2A regulatory subunit B'' [K11583]
PPP2R3C (123861522): serine/threonine-protein phosphatase 2A regulatory subunit B'' [K11583]
PPP2R3A (123863797): serine/threonine-protein phosphatase 2A regulatory subunit B'' [K11583]
PPP2R5D (123840272): serine/threonine-protein phosphatase 2A regulatory subunit B' [K11584]
PPP2R5A (123846106): serine/threonine-protein phosphatase 2A regulatory subunit B' [K11584]
PPP2R5B (123856991): serine/threonine-protein phosphatase 2A regulatory subunit B' [K11584]
PPP2R5E (123861677): serine/threonine-protein phosphatase 2A regulatory subunit B' [K11584]
PPP2R5C (123861926): serine/threonine-protein phosphatase 2A regulatory subunit B' [K11584]
CALY (123846976): neuron-specific vesicular protein calcyon [K15493]
PRKCB (123844559): classical protein kinase C beta type [K19662; EC 2.7.11.13]
PRKCG (123855104): classical protein kinase C gamma type [K19663; EC 2.7.11.13]

This pathway is Dopaminergic synapse - Mirounga angustirostris (Northern elephant seal).
KEGG pathway mano04728
Class: Organismal Systems > Nervous system
